Organism: Quercus lobata. Proteins placed by automatic annotation (unreviewed entries).

Sub-pathway: glutathione from L-cysteine and L-glutamate
Step 2 of 2: glutathione synthase (EC 6.3.2.3). Genes: QL03p004251 (A0A7N2L327)
  gamma-L-glutamyl-L-cysteine + glycine + ATP = glutathione + ADP + phosphate + H(+) [RHEA:13557]

Not placed at a step:
Other members. Genes: QL07p017350 (A0A7N2M2H0), LOC115971319 (A0A7N2N5R1)

Pathway: glutathione biosynthesis (sulfur metabolism) in Quercus lobata.
